Organism: Swaminathania salitolerans. Proteins placed by automatic annotation (unreviewed entries).

Other members. Genes: SSA02_02210 (A0A511BSY7)

Pathway: nitrate reduction (assimilation) (nitrogen metabolism) in Swaminathania salitolerans.
